DTTP biosynthesis in Vreelandella hamiltonii

Class: Pyrimidine metabolism. Proteins placed by automatic annotation (unreviewed entries).

Member: thymidylate synthase (EC 2.1.1.45). Genes: thyA (GCM10007157_33700, A0A8H9I649)
  dUMP + (6R)-5,10-methylene-5,6,7,8-tetrahydrofolate = 7,8-dihydrofolate + dTMP [RHEA:12104]
